Glycolysis (PW529781)

Organism: Roseburia inulinivorans DSM 16841
Category: Metabolic
Propagated by homology from PW294691

Proteins:
Glucose-6-phosphate isomerase; Kinase; dTDP-glucose 4,6-dehydratase; Glyceraldehyde-3-phosphate dehydrogenase; Phosphoglycerate kinase; Phosphoglycerate mutase; Enolase; Pyruvate kinase; Pgi

Genes in the diagram:
nagE, ptbA, pgi, pfkB, rfbB, pgk, ROSEINA2194_00708, eno, pyk

Compounds and other labels in the diagram:
1,3-bisphosphoglycerate; 2-Phosphoglyceric acid; 3-Phosphoglyceric acid; Acetyl-CoA; Adenosine diphosphate; Adenosine triphosphate; D-Glucose; D-Glyceraldehyde 3-phosphate; Dihydroxyacetone phosphate; Fructose 1,6-bisphosphate; Fructose 6-phosphate; Glucose; Hydrogen Ion; NAD; NADH; Phosphate; Phosphoenol pyruvate; Protein; Pyruvate; Pyruvic acid; Water

Summary:
Glycolysis is a metabolic pathway consisting of ten reactions that convert glucose to pyruvate, releasing energy to form ATP and NADH. It occurs in two phases: the chemical priming phase and the energy-yielding phase. In the priming phase, D-glucose, which can be imported or derived from galactose metabolism, is phosphorylated to glucose-6-phosphate by a hexokinase-like enzyme, using ATP. This is then converted to fructose-6-phosphate, which is further phosphorylated to fructose-1,6-bisphosphate by 6-phosphofructokinase, also using ATP. Aldolase then splits fructose-1,6-bisphosphate into dihydroxyacetone phosphate and glyceraldehyde-3-phosphate, which can interconvert via triosephosphate isomerase. In the energy-yielding phase, glyceraldehyde-3-phosphate is converted to 1,3-bisphosphoglycerate by glyceraldehyde-3-phosphate dehydrogenase, producing NADH in the process. ATP is generated when 1,3-bisphosphoglycerate is converted to 3-phosphoglycerate. Further steps involve the conversion of 3-phosphoglycerate to 2-phosphoglycerate by phosphoglycerate mutase, followed by conversion to phosphoenolpyruvate by enolase. Finally, pyruvate kinase converts phosphoenolpyruvate to pyruvate, producing ATP in the process. Pyruvate then participates in further metabolic pathways, including pyruvate metabolism, tyrosine metabolism, and the synthesis of pantothenate and CoA.